Threonine biosynthesis in Natranaerobius thermophilus JWNM-WN-LF

Genome GCF_000020005.1 (Clostridia); 3 of 3 orthologous groups present.

- ThrB, Homoserine kinase (COG0083; EC 2.7.1.39): NTHER_RS04665 (WP_012447373.1, 311 aa)
- SrkA, Homoserine kinase (COG2334; EC 2.7.1.39): NTHER_RS07980 (WP_012448025.1, 320 aa)
- ThrC, Threonine synthase (COG0498; EC 4.2.3.1): NTHER_RS10520 (WP_012448490.1, 343 aa)
